Organism: Alishewanella aestuarii B11. Proteins placed by automatic annotation (unreviewed entries).

Member: apolipoprotein N-acyltransferase (EC 2.3.1.269). Genes: lnt (AEST_19090, J2IDL0)
  N-terminal S-1,2-diacyl-sn-glyceryl-L-cysteinyl-[lipoprotein] + a glycerophospholipid = N-acyl-S-1,2-diacyl-sn-glyceryl-L-cysteinyl-[lipoprotein] + a 2-acyl-sn-glycero-3-phospholipid + H(+) [RHEA:48228]

Pathway: lipoprotein biosynthesis (N-acyl transfer) (protein modification) in Alishewanella aestuarii B11.
